Organism: Oryza brachyantha
Source: MapMan bin assignment (PLAZA 5.0)

Genes assigned to this bin (1):
- OB09G21640

MapMan bin: RNA biosynthesis > RNA polymerase II-dependent transcription > transcription termination > helicase (SEN1)
Identifier: 15.3.6.1
Parent bin: RNA biosynthesis > RNA polymerase II-dependent transcription > transcription termination
